MapMan bin: Secondary metabolism > phenolics
Species: Zea mays
Database: MapMan bin assignment (MapMan store resource 537)
Identifier: 9.2
Parent bin: Secondary metabolism
Child terms with annotated genes: Secondary metabolism > phenolics > p-coumaroyl-CoA biosynthesis (24); Secondary metabolism > phenolics > flavonoid biosynthesis (34); Secondary metabolism > phenolics > lignan biosynthesis (3)

Secondary metabolism > phenolics > p-coumaroyl-CoA biosynthesis (24):
- LOC100191997 (uncharacterized LOC100191997)
- LOC100193397 (uncharacterized LOC100193397)
- LOC100272756 (putative cytochrome P450 superfamily protein)
- LOC100272801 (putative cytochrome P450 superfamily protein)
- LOC100273397 (uncharacterized LOC100273397)
- LOC100273579 (phenylalanine ammonia lyase9)
- LOC100281042 (phenylalanine ammonia-lyase)
- LOC100281098 (kelch motif family protein)
- LOC100281532 (phenylalanine ammonia-lyase)
- LOC100284020 (ring canal kelch)
- LOC100285115 (phenylalanine ammonia-lyase)
- LOC100381820 (phenylalanine ammonia-lyase)
- LOC100382272 (uncharacterized LOC100382272)
- LOC100383172 (F-box/kelch-repeat protein SKIP20)
- LOC100384215 (phenylalanine ammonia lyase2)
- LOC103627433 (phenylalanine ammonia-lyase)
- LOC103629798 (F-box/kelch-repeat protein At1g80440-like)
- LOC103647976 (F-box/kelch-repeat protein At2g44130-like)
- LOC103653401 (4-coumarate--CoA ligase 1 pseudogene)
- LOC103653804 (phenylalanine/tyrosine ammonia-lyase pseudogene)
- LOC103655990 (phenylalanine ammonia-lyase)
- LOC109943525 (phenylalanine ammonia-lyase)
- LOC542258 (phenylalanine ammonia lyase 3)
- Zm00001d029015

Secondary metabolism > phenolics > flavonoid biosynthesis (34):
A1, LOC100037775, LOC100127010, LOC100192501, LOC100193636, LOC100217238, LOC100272982, LOC100272992, LOC100273383, LOC100274263, LOC100274415, LOC100275381, LOC100275424, LOC100275866, LOC100276821, LOC100279887, LOC100281477, LOC100282642, LOC100283178, LOC100283189, LOC100283920, LOC100284018, LOC100284800, LOC103627785, LOC103641120,
LOC103641967, LOC103642134, LOC103645845, LOC103651121, LOC103654463, LOC542319, LOC542712, LOC732800, Zm00001d031930

Secondary metabolism > phenolics > lignan biosynthesis (3):
- LOC103650598 (isoflavone reductase homolog)
- Zm00001d022270
- Zm00001d022271
